# Photosynthesis - Cornus florida (flowering dogwood)
KEGG pathway cflo00195
Organism: Cornus florida (flowering dogwood) (Eukaryotes > Plants > Eudicots > Dogwood family)
Projected from a reference pathway through KEGG orthologs, so not all of it need apply to this organism.
Only part of this genome's gene assignments is listed here.
Class: Metabolism > Energy metabolism

Photosynthesis in green plants and specialized bacteria is the process of utilizing light energy to synthesize organic compounds from carbon dioxide and water. It consists of the light dependent part (light reaction) and the light independent part (dark reaction, carbon fixation). The light reaction takes place in thylakoid, a membrane-bound compartment inside chloroplasts and cyanobacteria. The light energy is used by photosystems I and II to generate proton motive force and reducing power (NADPH or NADH). The proton motive force is used by ATP synthase to generate ATP, essentially in the same way as the mitochondrial respiratory chain. The supplies of ATP and NAD(P)H are then used to fix carbon dioxide.

## Reactions
Plastoquinol + Oxidized plastocyanin => Plastoquinone + Reduced plastocyanin. Plastoquinol + 2 Oxidized plastocyanin + 2 H+ <=> Plastoquinone + 2 Reduced plastocyanin + 4 H+ (R03817, EC 7.1.1.6). Catalysed by cytochrome b6-f complex iron-sulfur subunit: 132308506.

## Other genes on the map
132308281: F-type H+-transporting ATPase subunit gamma [K02115]
132276029: plastocyanin [K02638]
132304582: photosystem I subunit III [K02694]
132313685: photosystem I subunit X [K02698]
